One subsystem of EMBL GEMs Woodsholea maritima DSM 17123, a genome-scale metabolic model of Woodsholea maritima DSM 17123: 10 reactions and 1 gene.
The model file names no subsystems; reactions are grouped by the subsystem or pathway that their identifiers have in BiGG, VMH, KEGG or MetaCyc, so a group may be only a fragment of its pathway.

1. FASm220
   3 H+ + (S)-Methylmalonyl-CoA + 2 Nicotinamide adenine dinucleotide phosphate - reduced + Arachidic acid → CO2 + Coenzyme A + H2O + 2 Nicotinamide adenine dinucleotide phosphate + Methyl behenic acid  (cytosol)
   Genes: WP_019961464.1

2. FASm240
   3 H+ + (S)-Methylmalonyl-CoA + 2 Nicotinamide adenine dinucleotide phosphate - reduced + Methyl behenic acid → CO2 + Coenzyme A + H2O + 2 Nicotinamide adenine dinucleotide phosphate + Dimethyl lignoceric acid  (cytosol)
   Genes: WP_019961464.1

3. FASm260
   3 H+ + (S)-Methylmalonyl-CoA + 2 Nicotinamide adenine dinucleotide phosphate - reduced + Dimethyl lignoceric acid → CO2 + Coenzyme A + H2O + 2 Nicotinamide adenine dinucleotide phosphate + Tri-methyl hexacosanoate  (cytosol)
   Genes: WP_019961464.1

4. FASm280
   3 H+ + (S)-Methylmalonyl-CoA + 2 Nicotinamide adenine dinucleotide phosphate - reduced + Tri-methyl hexacosanoate → CO2 + Coenzyme A + H2O + 2 Nicotinamide adenine dinucleotide phosphate + Tetra-methyl octacosanoate  (cytosol)
   Genes: WP_019961464.1

5. PDIMAS
   2 H+ + 2 Tetra-methyl octacosanoate + Phthiocerol A → 2 H2O + Phthiocerol dimycocerosate A (Mtb)  (cytosol)

6. GGLUCT2
   5 L Glutamyl L alanine → L-Alanine + 5-Oxoproline  (cytosol)

7. PREPTHS
   14 H+ + 2 Malonyl-CoA + 2 (S)-Methylmalonyl-CoA + 10 Nicotinamide adenine dinucleotide phosphate - reduced + Eicosanoyl-ACP (n-C20:0) → 2 CO2 + 4 Coenzyme A + 5 H2O + 10 Nicotinamide adenine dinucleotide phosphate + Phthiocerol precursor bound ACP  (cytosol)

8. PREPHACPH
   H2O + Phthiocerol precursor bound ACP → Acyl carrier protein + H+ + Phthiocerol precursor  (cytosol)

9. PHTHDLS
   H+ + Phthiocerol precursor → CO2 + Phthiodolone  (cytosol)

10. PHTHS
   S-Adenosyl-L-methionine + Nicotinamide adenine dinucleotide phosphate - reduced + Phthiodolone → S-Adenosyl-L-homocysteine + Nicotinamide adenine dinucleotide phosphate + Phthiocerol A  (cytosol)

Subsystem: Membrane Metabolism